L-cysteine biosynthesis in Phytoactinopolyspora alkaliphila

Class: Amino-acid biosynthesis. Proteins placed by automatic annotation (unreviewed entries).

Sub-pathway: L-cysteine from L-homocysteine and L-serine
Step 1 of 2: cystathionine beta-synthase (EC 4.2.1.22). Genes: G1H11_07975 (A0A6N9YJL8)
  L-homocysteine + L-serine = L,L-cystathionine + H2O [RHEA:10112]
